Hexose metabolism in Thioclava atlantica

Class: Carbohydrate metabolism. Proteins placed by automatic annotation (unreviewed entries).

Other members. Genes: DW2_15710 (A0A085TT79)
